# Acarbose and validamycin biosynthesis - Corynebacterium ulcerans 809
KEGG pathway cuc00525
Organism: Corynebacterium ulcerans 809 (Prokaryotes > Bacteria > Actinomycetota > Corynebacterium)
Projected from a reference pathway through KEGG orthologs, so not all of it need apply to this organism.
Class: Metabolism > Biosynthesis of other secondary metabolites

Reactions:
  D-Glucose 1-phosphate => dTDP-glucose. dTTP + D-Glucose 1-phosphate <=> Diphosphate + dTDP-glucose (R02328, EC 2.7.7.24). Catalysed by glucose-1-phosphate thymidylyltransferase: CULC809_00276.
  dTDP-glucose => dTDP-4-oxo-6-deoxy-D-glucose. dTDP-glucose <=> dTDP-4-oxo-6-deoxy-D-glucose + H2O (R06513, EC 4.2.1.46). Catalysed by dTDP-glucose 4,6-dehydratase: rmlB (CULC809_00278).

Compounds on the reference map, across all species:
D-Glucose 1-phosphate; dTDP-glucose; dTDP-4-amino-4,6-dideoxy-D-glucose; Acarbose; dTDP-4-oxo-6-deoxy-D-glucose; Validamycin A; 2-epi-5-epi-Valiolone; 2-epi-5-epi-Valiolone 7-phosphate; 5-epi-Valiolone 7-phosphate; 5-epi-Valiolone; 2-Keto-5-epi-valiolone; Valienone; Valienone 7-phosphate; Salbostatin; Cetoniacytone A; Validoxylamine A; alpha-D-Sedoheptulopyranose 7-phosphate; Acarbose 7IV-phosphate; 5-epi-Valiolol 7-phosphate; 1-epi-Valienol 7-phosphate; 1,7-Diphospho-1-epi-valienol; NDP-1-epi-valienol 7-phosphate; dTDP-acarviose-7-phosphate; 1-epi-Valienol 1-phosphate; NDP-1-epi-valienol; Salbostatin 6'-phosphate; Validamine 7-phosphate; Validone 7-phosphate; Validoxylamine A 7'-phosphate; 2-Amino-5-epi-valiolone; 2-Aminovalienone; Cetoniacytone B; Validamycin B; Valienol 1-phosphate; GDP-valienol; Valienol 7-phosphate

Related pathways:
  Pentose phosphate pathway; Amino sugar and nucleotide sugar metabolism
